Glutathione biosynthesis

Organism: Lolium perenne
Source: Plant Reactome R-LPR-1119483

Inferred computationally, by protein orthology, from the curated rice pathway; names of forms and residue numbers follow that pathway's proteins.

Part of: Cofactor biosyntheses

Steps in order:

Reaction 1: Glutamate--cysteine ligase
L-Cys + L-Glu + ATP -> gGluCys + Pi + ADP
Compartment: cytosol
Catalyst: Homologues of glutamate--cysteine ligase (LOC_OS05G03820.1), glutamate-cysteine ligase activity (EC 6.3.2.2)
Where:
  L-Cys = L-cysteine zwitterion
  L-Glu = L-glutamate(1-)
  gGluCys = L-gamma-glutamyl-L-cysteinate(1-)
  Homologues of glutamate--cysteine ligase (LOC_OS05G03820.1) = any of LOC127345247, LOC127297539
Follows, from another pathway: 5-oxoprolinase (ATP-hydrolysing) (in Gamma-glutamyl cycle)
Followed by: step 2

Reaction 2: glutathione synthetase
gGluCys + ATP + Gly -> GSH + Pi + ADP
Compartment: cytosol
Catalyst: Glutathione synthase., glutathione synthase activity (EC 6.3.2.3)
Where:
  Gly = glycine zwitterion
  GSH = glutathionate(1-)
  Glutathione synthase. = any of KYUSg_contig_1546.4, KYUSg_chr4.35611

Participating genes (4): KYUSg_chr4.35611, KYUSg_contig_1546.4, LOC127297539, LOC127345247